L-arginine biosynthesis in Corynebacterium durum F0235

Class: Amino-acid biosynthesis. Proteins placed by automatic annotation (unreviewed entries).

Sub-pathway: N(2)-acetyl-L-ornithine from L-glutamate
Step 1 of 4: amino-acid N-acetyltransferase (EC 2.3.1.1); glutamate N-acetyltransferase (EC 2.3.1.35). Genes: argJ (HMPREF9997_00289, L1MM42)
  L-glutamate + acetyl-CoA = N-acetyl-L-glutamate + CoA + H(+) [RHEA:24292]
  N(2)-acetyl-L-ornithine + L-glutamate = N-acetyl-L-glutamate + L-ornithine [RHEA:15349]
Step 2 of 4: acetylglutamate kinase (EC 2.7.2.8). Genes: argB (HMPREF9997_00288, L1MLT4)
  N-acetyl-L-glutamate + ATP = N-acetyl-L-glutamyl 5-phosphate + ADP [RHEA:14629]
Step 3 of 4: N-acetyl-gamma-glutamyl-phosphate reductase (EC 1.2.1.38). Genes: argC (HMPREF9997_00290, L1ML98)
  N-acetyl-L-glutamate 5-semialdehyde + phosphate + NADP(+) = N-acetyl-L-glutamyl 5-phosphate + NADPH + H(+) [RHEA:21588]
Step 4 of 4: acetylornithine transaminase (EC 2.6.1.11). Genes: argD (HMPREF9997_00287, L1MM20)
  N(2)-acetyl-L-ornithine + 2-oxoglutarate = N-acetyl-L-glutamate 5-semialdehyde + L-glutamate [RHEA:18049]

Sub-pathway: carbamoyl phosphate from bicarbonate
Step 1 of 1: carbamoyl-phosphate synthase (glutamine-hydrolyzing) (EC 6.3.5.5). Genes: carA (HMPREF9997_01255, L1MFN3)
  hydrogencarbonate + L-glutamine + 2 ATP + H2O = carbamoyl phosphate + L-glutamate + 2 ADP + phosphate + 2 H(+) [RHEA:18633]
  L-glutamine + H2O = L-glutamate + NH4(+) [RHEA:15889]
Step 1 of 1: carbamoyl-phosphate synthase (glutamine-hydrolyzing) (EC 6.3.5.5); carbamoyl-phosphate synthase (ammonia) (EC 6.3.4.16). Genes: carB (HMPREF9997_01254, L1MGI6)
  hydrogencarbonate + L-glutamine + 2 ATP + H2O = carbamoyl phosphate + L-glutamate + 2 ADP + phosphate + 2 H(+) [RHEA:18633]
  hydrogencarbonate + NH4(+) + 2 ATP = carbamoyl phosphate + 2 ADP + phosphate + 2 H(+) [RHEA:18029]

Sub-pathway: L-arginine from L-ornithine and carbamoyl phosphate
Step 2 of 3: argininosuccinate synthase (EC 6.3.4.5). Genes: argG (HMPREF9997_00284, L1MM37)
  L-citrulline + L-aspartate + ATP = 2-(N(omega)-L-arginino)succinate + AMP + diphosphate + H(+) [RHEA:10932]
Step 3 of 3: argininosuccinate lyase (EC 4.3.2.1). Genes: argH (HMPREF9997_00283, L1MLS7)
  2-(N(omega)-L-arginino)succinate = fumarate + L-arginine [RHEA:24020]

Not placed at a step:
Other members. Genes: argR (HMPREF9997_00285, L1ML94)
